AGORA2 Haemophilus aegyptius ATCC 11116: Glycolysis/gluconeogenesis
Organism: Haemophilus aegyptius ATCC 11116
19 reactions and 16 genes.
Reactions are grouped by the subsystem they have in other AGORA2 strains.

1. Acetyl Coenzyme A Synthetase, EC 6.2.1.1
   Acetate + ATP + CoA => Acetyl-CoA + AMP + Diphosphate  (cytoplasm)

2. pyruvate dehydrogenase (dihydrolipoamide) reversible, EC 2.3.1.12
   S-Acetyldihydrolipoamide + CoA <=> Acetyl-CoA + dihydrolipoamide  (cytoplasm)
   Genes: HMPREF9095_RS04290

3. pyruvate dehydrogenase (dihydrolipoamide dehydrogenase), EC 1.8.1.4
   dihydrolipoamide + NAD+ => H+ + lipoamide + NADH  (cytoplasm)
   Genes: HMPREF9095_RS04295 or HMPREF9095_RS04295

4. Enolase, EC 4.2.1.11
   D-Glycerate 2-phosphate <=> H2O + Phosphoenolpyruvate  (cytoplasm)
   Genes: HMPREF9095_RS05795

5. Pyruvate Kinase, EC 2.7.1.40
   ADP + H+ + Phosphoenolpyruvate => ATP + Pyruvate  (cytoplasm)
   Genes: HMPREF9095_RS01320

6. L-Lactate Dehydrogenase, EC 1.1.1.27
   L-lactate + NAD+ <=> H+ + NADH + Pyruvate  (cytoplasm)
   Genes: HMPREF9095_RS04850

7. fructose-1-phosphate kinase, EC 2.7.1.56
   ATP + D-Fructose 1-phosphate => ADP + D-Fructose 1,6-bisphosphate + H+  (cytoplasm)
   Genes: HMPREF9095_RS08595 and unknown gene

8. Fructose-Bisphosphate Aldolase, EC 4.1.2.13
   D-Fructose 1,6-bisphosphate <=> Dihydroxyacetone phosphate + Glyceraldehyde 3-phosphate  (cytoplasm)
   Genes: HMPREF9095_RS08235

9. Triose-Phosphate Isomerase, EC 5.3.1.1
   Dihydroxyacetone phosphate <=> Glyceraldehyde 3-phosphate  (cytoplasm)
   Genes: HMPREF9095_RS07820

10. Glyceraldehyde-3-Phosphate Dehydrogenase, EC 1.2.1.12, 1.2.1.59
   Glyceraldehyde 3-phosphate + NAD+ + phosphate <=> 3-Phospho-D-glyceroyl phosphate + H+ + NADH  (cytoplasm)
   Genes: HMPREF9095_RS04880

11. Phosphoglycerate Kinase, EC 2.7.2.3
   3-Phospho-D-glycerate + ATP <=> 3-Phospho-D-glyceroyl phosphate + ADP  (cytoplasm)
   Genes: HMPREF9095_RS08230

12. Fructose-Bisphosphatase, EC 3.1.3.11
   D-Fructose 1,6-bisphosphate + H2O => D-Fructose 6-phosphate + phosphate  (cytoplasm)
   Genes: HMPREF9095_RS07875 or HMPREF9095_RS00955

13. beta-D-Glucose 6-phosphate ketol-isomerase, EC 5.3.1.9
   beta-D-glucose 6-phosphate <=> D-Fructose 6-phosphate  (cytoplasm)
   Genes: HMPREF9095_RS01305

14. Phosphofructokinase, EC 2.7.1.11
   ATP + D-Fructose 6-phosphate => ADP + D-Fructose 1,6-bisphosphate + H+  (cytoplasm)
   Genes: HMPREF9095_RS05555

15. Glucose-6-Phosphate Isomerase, EC 5.3.1.9
   D-Glucose 6-phosphate <=> D-Fructose 6-phosphate  (cytoplasm)
   Genes: HMPREF9095_RS01305

16. alpha-D-Glucose 6-phosphate ketol-isomerase, EC 5.3.1.9
   D-Glucose 6-phosphate <=> beta-D-glucose 6-phosphate  (cytoplasm)
   Genes: HMPREF9095_RS01305

17. aldose 1-epimerase (glucose), reversible, EC 5.1.3.3
   beta D-glucose <=> D-glucose  (cytoplasm)
   Genes: HMPREF9095_RS06355

18. Phosphofructokinase, EC 2.7.1.11
   ATP + D-Tagatose 6-phosphate => ADP + H+ + D-Tagatose 1,6-biphosphate  (cytoplasm)
   Genes: (HMPREF9095_RS08595 and unknown gene) or HMPREF9095_RS05555

19. Phosphoglycerate Mutase, EC 5.4.2.1, 5.4.2.11, 5.4.2.12
   D-Glycerate 2-phosphate <=> 3-Phospho-D-glycerate  (cytoplasm)
   Genes: HMPREF9095_RS06860